Organism: Triticum spelta subsp. spelta

Inferred computationally, by protein orthology, from the curated rice pathway; names of forms and residue numbers follow that pathway's proteins.

Steps, following the curated links (steps without a link are placed after those that make their inputs):

Step 1. Phosphoglucomutase
Equation: G6P => G1P
Location: cytosol
Enzyme or catalyst: Homologues of phosphoglucomutase, phosphoglucomutase activity (EC 5.4.2.2)
Where:
  G6P = alpha-D-glucose 6-phosphate(2-)
  G1P = alpha-D-glucose 1-phosphate(2-)
  Homologues of phosphoglucomutase = any of TraesTSP4D01G049500, TraesTSP4A01G278600, TraesTSP4B01G048900
Follows, from another pathway: UTP--glucose-1-phosphate uridylyltransferase
Leads to: step 2
Leads on, in another pathway, to: UTP--glucose-1-phosphate uridylyltransferase; alpha-D-glucose 6-phosphate <=> fructose-6-phosphate [cytosol]; ADP-glucose pyrophosphorylase (AGPase); Glucose-1-phosphate adenylyltransferase (amyloplast)

Step 2. UTP--glucose-1-phosphate uridylyltransferase
Equation: G1P + UTP => PPi + UDP-Glc
Location: cytosol
Where:
  UDP-Glc = UDP-alpha-D-glucose(2-)

Step 3. Sucrose-phosphate synthase
Equation: UDP-Glc + Fru(6)P => UDP + sucrose-6-phosphate
Location: cytosol
Enzyme or catalyst: sucrose-phosphate synthase, sucrose-phosphate synthase activity (EC 2.4.1.14)
Where:
  Fru(6)P = beta-D-fructofuranose 6-phosphate(2-)
  sucrose-6-phosphate = sucrose 6(F)-phosphate
  sucrose-phosphate synthase = any of Homologues of sucrose-phosphate synthase (LOC_OS08G20660.1), Homologues of sucrose-phosphate synthase (LOC_OS02G09170.1), Homologues of sucrose-phosphate synthase (LOC_OS01G69030.1)
  Homologues of sucrose-phosphate synthase (LOC_OS08G20660.1) = any of TraesTSP3B01G018900, TraesTSP3D01G018000, TraesTSP3A01G016600
  Homologues of sucrose-phosphate synthase (LOC_OS02G09170.1) = any of TraesTSP6A01G117800, TraesTSP6D01G141000, TraesTSP6B01G188100
  Homologues of sucrose-phosphate synthase (LOC_OS01G69030.1) = any of TraesTSP3B01G500000, TraesTSP3A01G452500, TraesTSP3D01G453800
Follows, from another pathway: UTP--glucose-1-phosphate uridylyltransferase
Leads to: step 4

Step 4. Sucrose-phosphatase
Equation: H2O + sucrose-6-phosphate => Pi + Suc
Location: cytosol
Enzyme or catalyst: Homologues of sucrose-phosphatase (LOC_OS01G27880.1), sucrose-phosphate phosphatase activity (EC 3.1.3.24)
Where:
  Suc = sucrose
  Homologues of sucrose-phosphatase (LOC_OS01G27880.1) = any of TraesTSP5A01G001100, TraesTSP5B01G001800, TraesTSP5D01G003200

Step 5. Sucrose synthase
Equation: Fru + UDP-Glc => Suc + UDP
Location: cytosol
Enzyme or catalyst: sucrose synthase, sucrose synthase activity (EC 2.4.1.13)
Where:
  Fru = D-fructose
  sucrose synthase = any of Homologues of sucrose synthase (LOC_OS07G42490.1), Homologues of sucrose synthase (LOC_OS04G24430.1), Homologues of sucrose synthase (LOC_OS02G58480.1), Homologues of sucrose synthase (LOC_OS03G22120.1), Homologues of sucrose synthase (LOC_OS03G28330.1), Homologues of sucrose synthase (LOC_OS06G09450.1)
  Homologues of sucrose synthase (LOC_OS07G42490.1) = any of TraesTSP2B01G214200, TraesTSP2A01G182800, TraesTSP2D01G199200
  Homologues of sucrose synthase (LOC_OS04G24430.1) = any of TraesTSP7A01G604400, TraesTSP2A01G437200, TraesTSP2B01G461800, TraesTSP7D01G602500, TraesTSP2D01G438700
  Homologues of sucrose synthase (LOC_OS02G58480.1) = any of TraesTSP4A01G528800, TraesTSP6B01G507200, TraesTSP6A01G412700, TraesTSP6D01G435900
  Homologues of sucrose synthase (LOC_OS03G22120.1) = any of TraesTSP4B01G180600, TraesTSP4D01G182100, TraesTSP4A01G144200
  Homologues of sucrose synthase (LOC_OS03G28330.1) = any of TraesTSP4A01G480500, TraesTSP7A01G040500, TraesTSP7D01G042800
  Homologues of sucrose synthase (LOC_OS06G09450.1) = any of TraesTSP7D01G180100, TraesTSP7A01G169700, TraesTSP7B01G064800
Follows, from another pathway: UDP-glucose 4-epimerase; UTP--glucose-1-phosphate uridylyltransferase
Leads on, in another pathway, to: UTP--glucose-1-phosphate uridylyltransferase

Members (36): TraesTSP2A01G182800, TraesTSP2A01G437200, TraesTSP2B01G214200, TraesTSP2B01G461800, TraesTSP2D01G199200, TraesTSP2D01G438700, TraesTSP3A01G016600, TraesTSP3A01G452500, TraesTSP3B01G018900, TraesTSP3B01G500000, TraesTSP3D01G018000, TraesTSP3D01G453800, TraesTSP4A01G144200, TraesTSP4A01G278600, TraesTSP4A01G480500, TraesTSP4A01G528800, TraesTSP4B01G048900, TraesTSP4B01G180600, TraesTSP4D01G049500, TraesTSP4D01G182100, TraesTSP5A01G001100, TraesTSP5B01G001800, TraesTSP5D01G003200, TraesTSP6A01G117800, TraesTSP6A01G412700, TraesTSP6B01G188100, TraesTSP6B01G507200, TraesTSP6D01G141000, TraesTSP6D01G435900, TraesTSP7A01G040500, TraesTSP7A01G169700, TraesTSP7A01G604400, TraesTSP7B01G064800, TraesTSP7D01G042800, TraesTSP7D01G180100, TraesTSP7D01G602500

These steps make up the pathway: Sucrose biosynthesis
Plant Reactome R-TSP-1119465; GO: sucrose biosynthetic process (GO:0005986)

Part of: Carbohydrate metabolism